DTTP biosynthesis in Nyctereutes procyonoides

Class: Pyrimidine metabolism. Proteins placed by automatic annotation (unreviewed entries).

Member: thymidylate synthase (EC 2.1.1.45). Genes: NYPRO_LOCUS7784 (A0A811YEK8)
  dUMP + (6R)-5,10-methylene-5,6,7,8-tetrahydrofolate = 7,8-dihydrofolate + dTMP [RHEA:12104]
Other members. Genes: NYPRO_LOCUS15623 (A0A811Z238), NYPRO_LOCUS25873 (A0A811ZVV7)
